Organism: Musa acuminata
Source: BananaCyc enzyme list, placed on PMN pathways by enzyme name (computationally predicted pathway/genome database)

Steps:
1. 2 (2E,6E)-farnesyl diphosphate + NAD(P)H + H+ <=> squalene + 2 diphosphate + NAD(P)+ (EC 2.5.1.21)
   enzyme: squalene synthase, encoded by MA02_G14320, MA04_G17820
2. squalene + dioxygen + a reduced [NADPH-hemoprotein reductase] => (3S)-2,3-epoxy-2,3-dihydrosqualene + H2O + an oxidized [NADPH-hemoprotein reductase] (EC 1.14.14.17)
   enzyme: squalene,NADPH:oxygen oxidoreductase (2,3-epoxidizing), encoded by MA01_G20780, MA03_G27020, MA08_G04870, MA08_G04880, MA08_G04890, MA08_G04900, MA08_G04910, MA08_G04920
3. (3S)-2,3-epoxy-2,3-dihydrosqualene => cycloartenol (EC 5.4.99.8)
   enzyme: cycloartenol synthase, encoded by MA07_G15690
4. S-adenosyl-L-methionine + cycloartenol => H+ + S-adenosyl-L-homocysteine + 24-methylenecycloartanol (EC 2.1.1.41)
   no enzyme is linked to this step in the database
5. 24-methylenecycloartanol + NADH + dioxygen + H+ => 4α-hydroxymethyl,4β,14α-dimethyl-9β,19-cyclo-5α-ergost-24(24^1)-en-3β-ol + NAD+ + H2O (EC 1.14.13)
   no enzyme is linked to this step in the database
6. 4α-hydroxymethyl,4β,14α-dimethyl-9β,19-cyclo-5α-ergost-24(24^1)-en-3β-ol + NADH + dioxygen + H+ => 4α-formyl,4β,14α-dimethyl-9β,19-cyclo-5α-ergost-24(24^1)-en-3β-ol + NAD+ + 2 H2O (EC 1.14.13)
   no enzyme is linked to this step in the database
7. 4α-formyl,4β,14α-dimethyl-9β,19-cyclo-5α-ergost-24(24^1)-en-3β-ol + NADH + dioxygen => 4α-carboxy-4β,14α-dimethyl-9β,19-cyclo-5α-ergost-24(24^1)-en-3β-ol + NAD+ + H2O (EC 1.14.13)
   no enzyme is linked to this step in the database
8. 4α-carboxy-4β,14α-dimethyl-9β,19-cyclo-5α-ergost-24(24^1)-en-3β-ol + NAD+ => cycloeucalenone + NADH + CO2 (EC 1.1.1.eh)
   no enzyme is linked to this step in the database
9. cycloeucalenone + NADPH + H+ => cycloeucalenol + NADP+ (EC 1.1.1.270)
   no enzyme is linked to this step in the database
10. cycloeucalenol => obtusifoliol (EC 5.5.1.9)
   enzyme: cycloeucalenol isomerase, encoded by MA09_G02190, MA09_G20800
11. obtusifoliol + 3 dioxygen + 3 reduced [NADPH-hemoprotein reductase] => 4α-methyl-5α-ergosta-8,14,24(28)-trien-3β-ol + formate + 4 H2O + 3 oxidized [NADPH-hemoprotein reductase] + H+ (EC 1.14.14.154)
   no enzyme is linked to this step in the database
12. 4α-methyl-5α-ergosta-8,14,24(28)-trien-3β-ol + NADPH + H+ => 4α-methyl-5α-ergosta-8,24-dien-3β-ol + NADP+ (EC 1.3.1.70)
   no enzyme is linked to this step in the database
13. 4α-methyl-5α-ergosta-8,24-dien-3β-ol => 24-methylenelophenol (EC 5.3.3.5)
   no enzyme is linked to this step in the database
14. S-adenosyl-L-methionine + 24-methylenelophenol => H+ + 24-ethylidenelophenol + S-adenosyl-L-homocysteine (EC 2.1.1.143)
   enzyme: sterol 24C methyltransferase, encoded by MA02_G02360, MA08_G01170, MA08_G08720, MA04_G22460, MA04_G32060, MA04_G35960
15. 24-ethylidenelophenol + NADH + dioxygen + H+ => 4α-hydroxymethyl-stigmasta-7,24(24^1)-dien-3β-ol + NAD+ + H2O (EC 1.14.13)
   no enzyme is linked to this step in the database
16. 4α-hydroxymethyl-stigmasta-7,24(24^1)-dien-3β-ol + NADH + dioxygen + H+ => 4α-formyl-stigmasta-7,24(24^1)-dien-3β-ol + NAD+ + 2 H2O (EC 1.14.13)
   no enzyme is linked to this step in the database
17. 4α-formyl-stigmasta-7,24(24^1)-dien-3β-ol + NADH + dioxygen => 4α-carboxy-stigmasta-7,24(24^1)-dien-3β-ol + NAD+ + H2O (EC 1.14.13)
   no enzyme is linked to this step in the database
18. 4α-carboxy-stigmasta-7,24(24^1)-dien-3β-ol + NAD+ => avenastenone + NADH + CO2 (EC 1.1.1.eh)
   no enzyme is linked to this step in the database
19. avenastenone + NADPH + H+ => avenasterol + NADP+ (EC 1.1.1.270)
   no enzyme is linked to this step in the database
20. avenasterol + 2 ferrocytochrome b5 + dioxygen + 2 H+ => 5-dehydroavenasterol + 2 ferricytochrome b5 + 2 H2O (EC 1.14.19.20)
   no enzyme is linked to this step in the database
21. 5-dehydroavenasterol + NADPH + H+ => isofucosterol + NADP+ (EC 1.3.1.21)
   no enzyme is linked to this step in the database
22. isofucosterol => Δ24-25-sitosterol
   no enzyme is linked to this step in the database
23. Δ24-25-sitosterol + H+ + NADPH => sitosterol + NADP+
   no enzyme is linked to this step in the database
24. sitosterol + a reduced [NADPH-hemoprotein reductase] + dioxygen => stigmasterol + an oxidized [NADPH-hemoprotein reductase] + 2 H2O (EC 1.14.19.41)
   enzyme: C-22 sterol desaturase, encoded by MA10_G06670, MA10_G14440, MA08_G21020
25. 24-methylenelophenol + dioxygen + NADH + H+ => 4α-hydroxymethyl-ergosta-7,24(24^1)-dien-3β-ol + NAD+ + H2O (EC 1.14.13)
   no enzyme is linked to this step in the database
   follows step 13
26. 4α-hydroxymethyl-ergosta-7,24(24^1)-dien-3β-ol + dioxygen + NADH + H+ => 4α-formyl-ergosta-7,24(24^1)-dien-3β-ol + NAD+ + 2 H2O (EC 1.14.13)
   no enzyme is linked to this step in the database
27. 4α-formyl-ergosta-7,24(24^1)-dien-3β-ol + dioxygen + NADH => 4α-carboxy-ergosta-7,24(24^1)-dien-3β-ol + NAD+ + H2O (EC 1.14.13)
   no enzyme is linked to this step in the database
28. 4α-carboxy-ergosta-7,24(24^1)-dien-3β-ol + NAD+ => episterone + NADH + CO2 (EC 1.1.1.eh)
   no enzyme is linked to this step in the database
29. episterone + NADPH + H+ => episterol + NADP+ (EC 1.1.1)
   no enzyme is linked to this step in the database
30. episterol + dioxygen + 2 ferrocytochrome b5 + 2 H+ => ergosta-5,7,24(28)-trien-3β-ol + 2 H2O + 2 ferricytochrome b5 (EC 1.14.19.20)
   enzyme: epi-sterol-desaturase, encoded by MA10_G19750, MA01_G05780, MA06_G11320, MA03_G01370
31. ergosta-5,7,24(28)-trien-3β-ol + NADPH + H+ => 24-methylenecholesterol + NADP+ (EC 1.3.1.21)
   no enzyme is linked to this step in the database
32. 24-methylenecholesterol => 24-methyldesmosterol
   no enzyme is linked to this step in the database
33. 24-methyldesmosterol + a reduced two electron carrier => 24-epi-campesterol + an oxidized electron carrier (EC 1.3)
   no enzyme is linked to this step in the database
34. 24-epi-campesterol + NADPH + H+ + dioxygen => brassicasterol + NADP+ + 2 H2O (EC 1.14.19.41)
   no enzyme is linked to this step in the database
35. H+ + 24-methyldesmosterol + NADPH => campesterol + NADP+ (EC 1.3)
   no enzyme is linked to this step in the database
   follows step 32
36. campesterol + NADP+ => H+ + crinosterol + NADPH (EC 1.3.1)
   no enzyme is linked to this step in the database

Genes (26): MA02_G14320, MA04_G17820, MA01_G20780, MA03_G27020, MA08_G04870, MA08_G04880, MA08_G04890, MA08_G04900, MA08_G04910, MA08_G04920, MA07_G15690, MA09_G02190, MA09_G20800, MA02_G02360, MA08_G01170, MA08_G08720, MA04_G22460, MA04_G32060, MA04_G35960, MA10_G06670, MA10_G14440, MA08_G21020, MA10_G19750, MA01_G05780, MA06_G11320, MA03_G01370

Pathway name: phytosterol biosynthesis (plants)

Identifier: PWY-2541
Pathway class: Triterpenoid Biosynthesis; Sterol Biosynthesis
Sub-pathways: epoxysqualene biosynthesis
Linked pathways: (2E,6E)-farnesyl diphosphate -> trans, trans-farnesyl diphosphate biosynthesis; campesterol -> brassinosteroid biosynthesis II -> brassinosteroid biosynthesis I
Evidence in the reference record: experimental
References: PMID 15377227, 9927639, 15078327, 10356290, 12215500, 11319028, 12100483

Summary (from the reference record of this pathway):
General Background Sterols are isoprenoid-derived molecules that have essential functions in eukaryotes in general, and in higher plants in particular. In vertebrates cholesterol is by far the major sterol, whereas a mixture of various sterols is present in higher plants: sitosterol (usually predominant), stigmasterol, campesterol, isofucosterol, brassicasterol and cholesterol. Sterols are present in three forms: free sterols (the major form with a free 3β-hydroxyl), steryl esters and steryl glucosides. Free sterols are integral components of the membrane lipid bilayer and thus interact with some molecular species of phosphoglycero(sphingo) lipids. The extent of this interaction plays a functional role in the regulation of membrane fluidity and permeability. Sterols have also been shown to play important roles in embryonic development of vertebrates and the formation of membrane microdomains (rafts), which may constitute signaling centers for multiple pathways [PMID 11278759]. Finally, sterols are precursors of compounds with a high physiological activity such as brassinosteroids, an important class of plant hormones involved in growth and development [PMID 8602526], ecdysteroids in invertebrates [PMID 7791536] and plants, and antheridiol and oogoniols, sexual pheromones of aquatic fungi belonging to the saprolegniale class [PMID 1913877]. In plants: The sterol biosynthesis pathway is essentially linear until reaching 24-methylene lophenol, with a bifurcation downstream of this compound that results in two main pathways leading to 24-methyl- and 24-ethyl-sterols. The simplicity of this pathway is essentially due to i) the relatively high substrate specificity of most enzymes from the postsqualene segment of the biosynthetic chain and ii) to the channeling of substrates/products through microdomains of the endoplasmic reticulum [PMID 15377227]. A number of minor sterols have been detected suggesting that in addition to the main sterol biosynthesis pathway depicted here a number of side pathways exist. Those compounds remain largely undetected until sterol biosynthesis inhibitors are used or genes encoding various enzymes of the biosynthesis pathways are mutated. Our knowledge of the sterol biosynthesis pathway in plants results largely from the study of Arabidopsis thaliana mutants and through detecting the accumulated intermediates and/or functional complementation of the mutant phenotypes with wild type genes. Key Notes on the Enzymes: i) Of the many enzymes involved in the sterol biosynthesis pathway, very few have been purified to homogeneity. Nonetheless many genes encoding those proteins have been cloned in Arabidopsis and have been expressed in heterologous systems where the substrate specificity of the corresponding enzymes has been assessed (see individual comments on particular enzymes). ii) One of the major rate-limiting steps of this pathway is the C-24 methylation of cycloartenol catalyzed by sterol methyltransferases 1 (SMT1). iii) The obtusifoliol 14α-demethylase OBT14DM (CYP51) from Zea mays (corn) has been described as a major potential herbicide target.
